Organism: Anaerobacillus alkaliphilus. Proteins placed by automatic annotation (unreviewed entries).

Member: N-acetylglucosaminyldiphosphoundecaprenol N-acetyl-beta-D-mannosaminyltransferase (EC 2.4.1.187). Genes: DS745_05070 (A0A4Q0VWJ8)
  UDP-N-acetyl-alpha-D-mannosamine + N-acetyl-alpha-D-glucosaminyl-di-trans,octa-cis-undecaprenyl diphosphate = N-acetyl-beta-D-mannosaminyl-(1->4)-N-acetyl-alpha-D-glucosaminyl di-trans,octa-cis-undecaprenyl diphosphate + UDP + H(+) [RHEA:16053]

Pathway: teichoic acid biosynthesis (cell wall biogenesis) in Anaerobacillus alkaliphilus.
